Organism: Hyaloscypha bicolor E. Proteins placed by automatic annotation (unreviewed entries).

Member: phosphatidylethanolamine N-methyltransferase (EC 2.1.1.17). Genes: K444DRAFT_558016 (A0A2J6TIC4)
  a 1,2-diacyl-sn-glycero-3-phosphoethanolamine + S-adenosyl-L-methionine = a 1,2-diacyl-sn-glycero-3-phospho-N-methylethanolamine + S-adenosyl-L-homocysteine + H(+) [RHEA:11164]
Member: phosphatidyl-N-methylethanolamine N-methyltransferase (EC 2.1.1.71). Genes: K444DRAFT_666354 (A0A2J6SY03)
  a 1,2-diacyl-sn-glycero-3-phospho-N,N-dimethylethanolamine + S-adenosyl-L-methionine = a 1,2-diacyl-sn-glycero-3-phosphocholine + S-adenosyl-L-homocysteine + H(+) [RHEA:32739]
  a 1,2-diacyl-sn-glycero-3-phospho-N-methylethanolamine + S-adenosyl-L-methionine = a 1,2-diacyl-sn-glycero-3-phospho-N,N-dimethylethanolamine + S-adenosyl-L-homocysteine + H(+) [RHEA:32735]

Pathway: phosphatidylcholine biosynthesis (phospholipid metabolism) in Hyaloscypha bicolor E.
